Organism: Moellerella wisconsensis ATCC 35017. Proteins placed by automatic annotation (unreviewed entries).

Sub-pathway: menaquinol from 1,4-dihydroxy-2-naphthoate
Step 1 of 2: 1,4-dihydroxy-2-naphthoate polyprenyltransferase (EC 2.5.1.74). Genes: menA (M992_0527, A0A0N0IBM1)
  an all-trans-polyprenyl diphosphate + 1,4-dihydroxy-2-naphthoate + H(+) = a 2-demethylmenaquinol + CO2 + diphosphate [RHEA:26478]
Step 2 of 2: demethylmenaquinone methyltransferase (EC 2.1.1.163); 2-methoxy-6-polyprenyl-1,4-benzoquinol methylase (EC 2.1.1.201). Genes: ubiE (M992_0968, A0A0N0Z9M6)
  a 2-demethylmenaquinol + S-adenosyl-L-methionine = a menaquinol + S-adenosyl-L-homocysteine + H(+) [RHEA:42640]
  a 2-methoxy-6-(all-trans-polyprenyl)benzene-1,4-diol + S-adenosyl-L-methionine = a 5-methoxy-2-methyl-3-(all-trans-polyprenyl)benzene-1,4-diol + S-adenosyl-L-homocysteine + H(+) [RHEA:28286]

Not placed at a step:
Member: o-succinylbenzoate synthase (EC 4.2.1.113). Genes: menC (M992_1637, A0A0N0IAE1)
  (1R,6R)-6-hydroxy-2-succinyl-cyclohexa-2,4-diene-1-carboxylate = 2-succinylbenzoate + H2O [RHEA:10196]
Member: 2-succinyl-5-enolpyruvyl-6-hydroxy-3-cyclohexene-1-carboxylic-acid synthase (EC 2.2.1.9). Genes: menD (M992_1634, A0A0N0Z7Z7)
  isochorismate + 2-oxoglutarate + H(+) = 5-enolpyruvoyl-6-hydroxy-2-succinyl-cyclohex-3-ene-1-carboxylate + CO2 [RHEA:25593]
Member: 2-succinyl-6-hydroxy-2,4-cyclohexadiene-1-carboxylate synthase (EC 4.2.99.20). Genes: menH (M992_1635, A0A0N0IAI8)
  5-enolpyruvoyl-6-hydroxy-2-succinyl-cyclohex-3-ene-1-carboxylate = (1R,6R)-6-hydroxy-2-succinyl-cyclohexa-2,4-diene-1-carboxylate + pyruvate [RHEA:25597]
Member: 1,4-dihydroxy-2-naphthoyl-CoA synthase (EC 4.1.3.36). Genes: menB (M992_1636, A0A0N0IAR6)
  2-succinylbenzoyl-CoA + H(+) = 1,4-dihydroxy-2-naphthoyl-CoA + H2O [RHEA:26562]

Pathway: menaquinone biosynthesis (quinol/quinone metabolism) in Moellerella wisconsensis ATCC 35017.
